tyrosine degradation I

Organism: Echinochloa crus-galli
Source: Plant Reactome R-ECG-1119506

Inferred computationally, by protein orthology, from the curated rice pathway; names of forms and residue numbers follow that pathway's proteins.

Parent pathway: Amino acid catabolism

Steps, following the curated links (steps without a link are placed after those that make their inputs):

(1) Tyrosine aminotransferase
Equation: L-Tyr + 2OG => L-Glu + HPP
Takes place in: cytosol
Catalyst: Homologues of aminotransferase / tyrosine transaminase, L-tyrosine:2-oxoglutarate transaminase activity (EC 2.6.1.5)
Where:
  L-Tyr = L-tyrosine zwitterion
  2OG = 2-oxoglutarate(2-)
  L-Glu = L-glutamate(1-)
  HPP = 3-(4-hydroxyphenyl)pyruvate
  Homologues of aminotransferase / tyrosine transaminase = any of scaffold149.129, scaffold14.652, scaffold119.165, scaffold11.514
Next: step 2

(2) Conversion of HPP to HGTA
Equation: HPP + O2 => CO2 + HGTA
Takes place in: cytosol
Catalyst: Homologues of 4-hydroxylphenyl pyruvate dehydrogenase/glyoxalase family protein, 4-hydroxyphenylpyruvate dioxygenase activity (EC 1.13.11.27)
Where:
  HGTA = homogentisate
  Homologues of 4-hydroxylphenyl pyruvate dehydrogenase/glyoxalase family protein = any of scaffold48.280, scaffold48.283
Next: step 3
Leads on, in another pathway, to: Conversion of HGTA to MPBQ (in Vitamin E biosynthesis)

(3) Homogentisate 1,2-dioxygenase
Equation: O2 + HGTA => 4MAA
Takes place in: cytosol
Catalyst: Homologues of homogentisate 1,2-dioxygenase, homogentisate 1,2-dioxygenase activity (EC 1.13.11.5)
Where:
  4MAA = 4-maleylacetoacetate
  Homologues of homogentisate 1,2-dioxygenase = any of scaffold44.13, scaffold422.13
Next: step 4

(4) Maleylacetoacetate isomerase
Equation: 4MAA => 4FAA
Takes place in: cytosol
Catalyst: maleylacetoacetate isomerase, maleylacetoacetate isomerase activity (EC 5.2.1.2)
Where:
  4FAA = 4-fumarylacetoacetate(2-)
  maleylacetoacetate isomerase = any of Homologues of glutathione S-transferase / maleylacetoacetate isomerase, scaffold59.48, Homologues of glutathione S-transferase/ maleylacetoacetate isomerase
  Homologues of glutathione S-transferase / maleylacetoacetate isomerase = any of scaffold70.461, scaffold83.420, scaffold106.155
  Homologues of glutathione S-transferase/ maleylacetoacetate isomerase = any of scaffold5.173, scaffold41.64, scaffold17.600
Next: step 5

(5) Fumarylacetoacetase
Equation: H2O + 4FAA => fumarate + ACA
Takes place in: mitochondrion
Catalyst: Homologues of fumarylacetoacetase, fumarylacetoacetase activity (EC 3.7.1.2)
Where:
  fumarate = fumaric acid
  ACA = acetoacetic acid
  Homologues of fumarylacetoacetase = any of scaffold6.161, scaffold258.26, scaffold1.615

(6) Tyrosine aminotransferase
Equation: L-Tyr [plastid] + 2OG [plastid stroma] => L-Glu [plastid stroma] + p-hydroxyphenylpyruvate [plastid]
Catalyst: Homologues of transaminase / tyrosine transaminase [plastid], L-tyrosine:2-oxoglutarate transaminase activity (EC 2.6.1.5)
Where:
  p-hydroxyphenylpyruvate = 4-hydroxyphenylpyruvic acid
  Homologues of transaminase / tyrosine transaminase = any of scaffold145.41, scaffold31.573, scaffold33.504

Members (21): scaffold1.615, scaffold106.155, scaffold11.514, scaffold119.165, scaffold14.652, scaffold145.41, scaffold149.129, scaffold17.600, scaffold258.26, scaffold31.573, scaffold33.504, scaffold41.64, scaffold422.13, scaffold44.13, scaffold48.280, scaffold48.283, scaffold5.173, scaffold59.48, scaffold6.161, scaffold70.461, scaffold83.420